A KEGG organism pathway
Organism: Corynebacterium yudongzhengii (Prokaryotes > Bacteria > Actinomycetota > Corynebacterium)
Projected from a reference pathway through KEGG orthologs, so not all of it need apply to this organism.

## Reactions
- Palmitoyl-CoA => trans-Hexadec-2-enoyl-CoA. Palmitoyl-CoA + FAD <=> trans-Hexadec-2-enoyl-CoA + FADH2 (R01279, EC 1.3.3.6). Catalysed by acyl-CoA oxidase: C3B44_04070.
- (S)-3-Hydroxyhexadecanoyl-CoA <=> 3-Oxopalmitoyl-CoA. (S)-3-Hydroxyhexadecanoyl-CoA + NAD+ <=> 3-Oxopalmitoyl-CoA + NADH + H+ (R04737, EC 1.1.1.35). Catalysed by 3-hydroxyacyl-CoA dehydrogenase: C3B44_08915.
- Tetradecanoyl-CoA => trans-Tetradec-2-enoyl-CoA. Tetradecanoyl-CoA + FAD <=> trans-Tetradec-2-enoyl-CoA + FADH2 (R03990, EC 1.3.3.6). Catalysed by acyl-CoA oxidase: C3B44_04070.
- (S)-3-Hydroxytetradecanoyl-CoA <=> 3-Oxotetradecanoyl-CoA. (S)-3-Hydroxytetradecanoyl-CoA + NAD+ <=> 3-Oxotetradecanoyl-CoA + NADH (R04739, EC 1.1.1.35). Catalysed by 3-hydroxyacyl-CoA dehydrogenase: C3B44_08915.
- Lauroyl-CoA => 2-trans-Dodecenoyl-CoA. Lauroyl-CoA + FAD <=> 2-trans-Dodecenoyl-CoA + FADH2 (R03857, EC 1.3.3.6). Catalysed by acyl-CoA oxidase: C3B44_04070.
- (S)-3-Hydroxydodecanoyl-CoA <=> 3-Oxododecanoyl-CoA. (S)-3-Hydroxydodecanoyl-CoA + NAD+ <=> 3-Oxododecanoyl-CoA + NADH + H+ (R04741, EC 1.1.1.35). Catalysed by 3-hydroxyacyl-CoA dehydrogenase: C3B44_08915.
- Decanoyl-CoA => trans-Dec-2-enoyl-CoA. Decanoyl-CoA + FAD <=> trans-Dec-2-enoyl-CoA + FADH2 (R04754, EC 1.3.3.6). Catalysed by acyl-CoA oxidase: C3B44_04070.
- (S)-Hydroxydecanoyl-CoA <=> 3-Oxodecanoyl-CoA. (S)-Hydroxydecanoyl-CoA + NAD+ <=> 3-Oxodecanoyl-CoA + NADH + H+ (R04743, EC 1.1.1.35). Catalysed by 3-hydroxyacyl-CoA dehydrogenase: C3B44_08915.
- Octanoyl-CoA => trans-Oct-2-enoyl-CoA. Octanoyl-CoA + FAD <=> trans-Oct-2-enoyl-CoA + FADH2 (R03777, EC 1.3.3.6). Catalysed by acyl-CoA oxidase: C3B44_04070.
- (S)-3-Hydroxyoctanoyl-CoA <=> 3-Oxooctanoyl-CoA. (S)-3-Hydroxyoctanoyl-CoA + NAD+ <=> 3-Oxooctanoyl-CoA + NADH + H+ (R04745, EC 1.1.1.35). Catalysed by 3-hydroxyacyl-CoA dehydrogenase: C3B44_08915.
- Hexanoyl-CoA => trans-Hex-2-enoyl-CoA. Hexanoyl-CoA + FAD <=> trans-Hex-2-enoyl-CoA + FADH2 (R04751, EC 1.3.3.6). Catalysed by acyl-CoA oxidase: C3B44_04070.
- (S)-Hydroxyhexanoyl-CoA <=> 3-Oxohexanoyl-CoA. (S)-Hydroxyhexanoyl-CoA + NAD+ <=> 3-Oxohexanoyl-CoA + NADH + H+ (R04748, EC 1.1.1.35). Catalysed by 3-hydroxyacyl-CoA dehydrogenase: C3B44_08915.
- 3-Oxohexanoyl-CoA <=> Butanoyl-CoA + Acetyl-CoA. Acetyl-CoA + Butanoyl-CoA <=> CoA + 3-Oxohexanoyl-CoA (R01177, EC 2.3.1.9). Catalysed by acetyl-CoA C-acetyltransferase: C3B44_04060, C3B44_08920, C3B44_09035.
- Butanoyl-CoA => Crotonoyl-CoA. Butanoyl-CoA + FAD <=> FADH2 + Crotonoyl-CoA (R01175, EC 1.3.3.6). Catalysed by acyl-CoA oxidase: C3B44_04070.
- (S)-3-Hydroxybutanoyl-CoA <=> Acetoacetyl-CoA. (S)-3-Hydroxybutanoyl-CoA + NAD+ <=> Acetoacetyl-CoA + NADH + H+ (R01975, EC 1.1.1.35). Catalysed by 3-hydroxyacyl-CoA dehydrogenase: C3B44_08915.
- Acetoacetyl-CoA <=> Acetyl-CoA. 2 Acetyl-CoA <=> CoA + Acetoacetyl-CoA (R00238, EC 2.3.1.9). Catalysed by acetyl-CoA C-acetyltransferase: C3B44_04060, C3B44_08920, C3B44_09035.
- Hexadecanoic acid <=> Palmitoyl-CoA. ATP + Hexadecanoic acid + CoA <=> AMP + Palmitoyl-CoA + Diphosphate (R01280, EC 6.2.1.3). Catalysed by long-chain-fatty-acid---CoA ligase: C3B44_01325, C3B44_03055.
- Glutaryl-CoA => Crotonoyl-CoA. Glutaryl-CoA + FAD <=> FADH2 + Crotonoyl-CoA + CO2 (R02487, EC 1.3.8.6). Catalysed by glutaryl-CoA dehydrogenase: C3B44_08900, C3B44_08910, C3B44_10615, C3B44_10645.
- Primary alcohol <=> Aldehyde. Primary alcohol + NAD+ <=> Aldehyde + NADH + H+ (R00623, EC 1.1.1.1). Catalysed by alcohol dehydrogenase, propanol-preferring: C3B44_07405.

## Compounds on the reference map, across all species
CoA; Acetyl-CoA; Aldehyde; Butanoyl-CoA; Palmitoyl-CoA; Fatty acid; Primary alcohol; Acyl-carrier protein; Hexadecanoic acid; Acetoacetyl-CoA; Reduced rubredoxin; Oxidized rubredoxin; Glutarate; Hexadecanal; Glutaryl-CoA; Long-chain fatty acid; 1-Hexadecanol; Crotonoyl-CoA; (S)-3-Hydroxybutanoyl-CoA; Alkane; Lauroyl-CoA; Octanoyl-CoA; Tetradecanoyl-CoA; L-Palmitoylcarnitine; 2-trans-Dodecenoyl-CoA; omega-Hydroxy fatty acid; (R)-3-Hydroxybutanoyl-CoA; alpha-Hydroxy fatty acid; (S)-3-Hydroxyhexadecanoyl-CoA; 3-Oxopalmitoyl-CoA; (S)-3-Hydroxytetradecanoyl-CoA; 3-Oxotetradecanoyl-CoA; (S)-3-Hydroxydodecanoyl-CoA; 3-Oxododecanoyl-CoA; (S)-Hydroxydecanoyl-CoA; 3-Oxodecanoyl-CoA; (S)-3-Hydroxyoctanoyl-CoA; 3-Oxooctanoyl-CoA; (S)-Hydroxyhexanoyl-CoA; 3-Oxohexanoyl-CoA; Hexanoyl-CoA; trans-Hex-2-enoyl-CoA; trans-Hexadec-2-enoyl-CoA; trans-Tetradec-2-enoyl-CoA; Decanoyl-CoA; trans-Dec-2-enoyl-CoA; trans-Oct-2-enoyl-CoA; trans,cis-Lauro-2,6-dienoyl-CoA; cis,cis-3,6-Dodecadienoyl-CoA; Long-chain acyl-[acyl-carrier protein]

This pathway is Fatty acid degradation - Corynebacterium yudongzhengii.
KEGG pathway cyz00071
Class: Metabolism > Lipid metabolism

## Modules complete in this genome
- beta-Oxidation, acyl-CoA synthesis (M00086)

## Related pathways
- Citrate cycle (TCA cycle); Fatty acid biosynthesis; Glycerolipid metabolism; Glyoxylate and dicarboxylate metabolism; Butanoate metabolism
